Pancreatic cancer - Eumetopias jubatus (Steller sea lion)
KEGG pathway eju05212
Organism: Eumetopias jubatus (Steller sea lion) (Eukaryotes > Animals > Mammals > Carnivora)
Genes are placed on KEGG's reference pathway by orthology. The organism may not use every step.
Class: Human Diseases > Cancer: specific types

Interactions and regulation (reference wiring, genes placed by orthology):
- KRAS activates PIK3CB group (PIK3CB, PIK3CA, PIK3CD, PIK3R3, PIK3R1, PIK3R2), BRAF/RAF1/ARAF and RALGDS.
- BRAF/RAF1/ARAF activates MAP2K1 by phosphorylation.
- MAP2K1 activates MAPK1/MAPK3 and MAPK9/MAPK8/MAPK10 by phosphorylation.
- RALGDS activates RALA/RALB.
- RALA/RALB activates RALBP1 and PLD1/PLD2.
- PLD1/PLD2 activates Phosphatidate.
- RALBP1 inhibits RAC1 group (RAC1, CDC42, RAC2, RAC3, 114203962 [RAC1], 114210095 [RAC1], 114224473 [CDC42]).
- Phosphatidylinositol-3,4,5-trisphosphate activates PIK3CB group, ARHGEF6 and AKT2 group (AKT2, AKT1, AKT3, 114203265 [AKT]).
- ARHGEF6 activates RAC2 group (RAC1, RAC2, RAC3, 114203962 [RAC1], 114210095 [RAC1]).
- RAC2 group activates NFKB1/RELA.
- AKT2 group activates CHUK/IKBKB/IKBKG by phosphorylation.
- AKT2 group inhibits BAD and CASP9 by phosphorylation.
- BAD inhibits BCL2L1.
- CHUK/IKBKB/IKBKG activates NFKB1/RELA.
- TGFA activates EGFR.
- EGFR binds ERBB2.
- EGF activates EGFR.
- The complex of ERBB2 + EGFR activates JAK1.
- The complex of ERBB2 + EGFR acts indirectly on PIK3CB group.
- PIK3CB group activates Phosphatidylinositol-3,4,5-trisphosphate.
- AKT2 group activates BCL2L1.
- AKT2 group acts indirectly on NFKB1/RELA.
- AKT2 group activates MTOR by phosphorylation.
- MTOR activates RPS6KB1/RPS6KB2.
- NFKB1/RELA induces expression of VEGFA.
- JAK1 activates STAT3 and STAT1 by phosphorylation.
- STAT1 induces expression of VEGFA.
- STAT3 induces expression of VEGFA.
- 114218214 [CDKN2A] dissociates from CDK4/CDK6 (missing interaction).
- CDK4/CDK6 binds CCND1.
- TP53 has lost its interaction with CDKN1A, GADD45A/GADD45G/GADD45B, BAX, BAK1, DDB2 and POLK.
- The complex of CDK4/CDK6 + CCND1 phosphorylates RB1.
- RB1 dissociates from E2F1 group (E2F1, E2F2, E2F3, 114203528 [transcription factor E2F2]).
- TGFB1/TGFB2/TGFB3 activates the complex of TGFBR1 + TGFBR2.
- The complex of TGFBR1 + TGFBR2 activates SMAD2/SMAD3 by phosphorylation.
- SMAD2/SMAD3 binds SMAD4.
- TGFBR1 binds TGFBR2.
- BRCA2 binds RAD51.

Genes:
- PIK3CB (114205617): phosphatidylinositol 4,5-bisphosphate 3-kinase catalytic subunit beta isoform isoform X1 [K00922; EC 2.7.1.153]
- PIK3CA (114206954): phosphatidylinositol 4,5-bisphosphate 3-kinase catalytic subunit alpha isoform [K00922; EC 2.7.1.153]
- PIK3CD (114213130): phosphatidylinositol 4,5-bisphosphate 3-kinase catalytic subunit delta isoform isoform X1 [K00922; EC 2.7.1.153]
- PLD1 (114206976): phospholipase D1 isoform X1 [K01115; EC 3.1.4.4]
- PLD2 (114225446): phospholipase D2 [K01115; EC 3.1.4.4]
- CDK4 (114214999): cyclin-dependent kinase 4 [K02089; EC 2.7.11.22]
- CDK6 (114221423): cyclin-dependent kinase 6 [K02091; EC 2.7.11.22]
- BAD (114220328): bcl2-associated agonist of cell death [K02158]
- BAX (114199627): apoptosis regulator BAX isoform X1 [K02159]
- NFKB1 (114199341): nuclear factor NF-kappa-B p105 subunit isoform X1 [K02580]
- PIK3R3 (114224308): phosphatidylinositol 3-kinase regulatory subunit gamma [K02649]
- PIK3R1 (114224631): phosphatidylinositol 3-kinase regulatory subunit alpha isoform X1 [K02649]
- PIK3R2 (114226659): phosphatidylinositol 3-kinase regulatory subunit beta [K02649]
- POLK (114217663): DNA polymerase kappa [K03511; EC 2.7.7.7]
- EGF (114222658): pro-epidermal growth factor [K04357]
- EGFR (114213645): epidermal growth factor receptor isoform X1 [K04361; EC 2.7.10.1]
- BRAF (114211580): serine/threonine-protein kinase B-raf isoform X1 [K04365; EC 2.7.11.1]
- RAF1 (114207692): RAF proto-oncogene serine/threonine-protein kinase isoform X1 [K04366; EC 2.7.11.1]
- MAP2K1 (114206298): dual specificity mitogen-activated protein kinase kinase 1 [K04368; EC 2.7.12.2]
- MAPK1 (114202353): mitogen-activated protein kinase 1 [K04371; EC 2.7.11.24]
- MAPK3 (114214409): mitogen-activated protein kinase 3 [K04371; EC 2.7.11.24]
- TGFBR2 (114212271): TGF-beta receptor type-2 isoform X1 [K04388; EC 2.7.11.30]
- RAC1 (114197462): ras-related C3 botulinum toxin substrate 1 [K04392]
- 114203962: ras-related C3 botulinum toxin substrate 1 [K04392]
- 114210095: LOW QUALITY PROTEIN: ras-related C3 botulinum toxin substrate 1-like [K04392]
- CDC42 (114199036): cell division control protein 42 homolog [K04393]
- 114224473: cell division control protein 42 homolog [K04393]
- CASP9 (114213333): caspase-9 isoform X1 [K04399; EC 3.4.22.62]
- GADD45A (114208474): growth arrest and DNA damage-inducible protein GADD45 alpha [K04402]
- GADD45G (114219801): growth arrest and DNA damage-inducible protein GADD45 gamma [K04402]
- GADD45B (114226210): growth arrest and DNA damage-inducible protein GADD45 beta [K04402]
- MAPK9 (114201201): mitogen-activated protein kinase 9 isoform X1 [K04440; EC 2.7.11.24]
- MAPK8 (114205461): mitogen-activated protein kinase 8 isoform X1 [K04440; EC 2.7.11.24]
- MAPK10 (114224898): mitogen-activated protein kinase 10 isoform X1 [K04440; EC 2.7.11.24]
- TP53 (114225325): cellular tumor antigen p53 isoform X1 [K04451]
- 114203265: RAC-beta serine/threonine-protein kinase [K04456; EC 2.7.11.1]
- AKT2 (114203268): RAC-beta serine/threonine-protein kinase [K04456; EC 2.7.11.1]
- AKT1 (114206518): RAC-alpha serine/threonine-protein kinase isoform X1 [K04456; EC 2.7.11.1]
- AKT3 (114215523): RAC-gamma serine/threonine-protein kinase isoform X1 [K04456; EC 2.7.11.1]
- CHUK (114205217): inhibitor of nuclear factor kappa-B kinase subunit alpha isoform X1 [K04467; EC 2.7.11.10]
- RAD51 (114221349): DNA repair protein RAD51 homolog 1 [K04482]
- SMAD2 (114204964): mothers against decapentaplegic homolog 2 isoform X1 [K04500]
- SMAD4 (114204951): mothers against decapentaplegic homolog 4 isoform X1 [K04501]
- CCND1 (114220310): G1/S-specific cyclin-D1 [K04503]
- BCL2L1 (114220677): bcl-2-like protein 1 isoform X1 [K04570]
- TGFBR1 (114213480): TGF-beta receptor type-1 isoform X1 [K04674; EC 2.7.11.30]
- RPS6KB1 (114213794): ribosomal protein S6 kinase beta-1 [K04688; EC 2.7.11.1]
- RPS6KB2 (114220439): ribosomal protein S6 kinase beta-2 isoform X1 [K04688; EC 2.7.11.1]
- STAT3 (114201341): signal transducer and activator of transcription 3 isoform X1 [K04692]
- RELA (114220346): transcription factor p65 [K04735]
- ERBB2 (114198487): receptor tyrosine-protein kinase erbB-2 [K05083; EC 2.7.10.1]
- VEGFA (114204633): vascular endothelial growth factor A [K05448]
- ARHGEF6 (114201453): rho guanine nucleotide exchange factor 6 isoform X1 [K05729]
- RB1 (114210238): retinoblastoma-associated protein [K06618]
- E2F3 (114212498): transcription factor E2F3 isoform X1 [K06620]
- 114218214: tumor suppressor ARF-like isoform X1 [K06621]
- CDKN1A (114222230): cyclin-dependent kinase inhibitor 1 [K06625]
- MTOR (114213180): serine/threonine-protein kinase mTOR isoform X1 [K07203; EC 2.7.11.1]
- IKBKB (114224851): inhibitor of nuclear factor kappa-B kinase subunit beta isoform X1 [K07209; EC 2.7.11.10]
- IKBKG (114203804): NF-kappa-B essential modulator [K07210]
- KRAS (114216565): GTPase KRas isoform X1 [K07827]
- RALA (114213686): ras-related protein Ral-A [K07834]
- RALB (114207275): ras-related protein Ral-B [K07835]
- RAC2 (114218556): ras-related C3 botulinum toxin substrate 2 isoform X1 [K07860]
- RAC3 (114216204): ras-related C3 botulinum toxin substrate 3 isoform X1 [K07861]
- RALGDS (114198818): ral guanine nucleotide dissociation stimulator [K08732]
- RALBP1 (114224696): ralA-binding protein 1 [K08773]
- TGFA (114218919): protransforming growth factor alpha isoform X1 [K08774]
- BRCA2 (114211112): breast cancer type 2 susceptibility protein [K08775]
- ARAF (114216801): serine/threonine-protein kinase A-Raf [K08845; EC 2.7.11.1]
- E2F2 (114203527): transcription factor E2F2-like [K09389]
- 114203528: transcription factor E2F2-like isoform X1 [K09389]
- DDB2 (114215282): DNA damage-binding protein 2 [K10140]
- JAK1 (114208347): tyrosine-protein kinase JAK1 [K11217; EC 2.7.10.2]
- STAT1 (114223921): signal transducer and activator of transcription 1-alpha/beta [K11220]
- TGFB1 (114202548): transforming growth factor beta-1 proprotein isoform X1 [K13375]
- TGFB2 (114210508): transforming growth factor beta-2 proprotein isoform X1 [K13376]
- TGFB3 (114207516): transforming growth factor beta-3 proprotein isoform X1 [K13377]
- BAK1 (114222181): bcl-2 homologous antagonist/killer [K14021]
- E2F1 (114220748): transcription factor E2F1 [K17454]
- SMAD3 (114206573): mothers against decapentaplegic homolog 3 isoform X1 [K23605]
